Limonene and pinene degradation in Burkholderia multivorans (strain ATCC 17616 / 249)
Subsystem of Path2Models BMID000000140961, a genome-scale metabolic model of Burkholderia multivorans (strain ATCC 17616 / 249). It holds 4 reactions and 8 genes.
The model assigns no subsystems; reactions are grouped by the KEGG pathway of their KEGG reaction, so a group may be only a fragment of its pathway. Arrows are two-way because the pipeline did not curate directions.

1. alpha-Pinene monooxygenase (MNXR16605_i), EC 1.14.13.-
   H2O + alpha-pinene oxide + NAD(+) <=> H(+) + NADH(2-) + dioxygen + alpha-pinene  (intracellular)
   Genes: Bmul_6116

2. Aldehyde:NAD+ oxidoreductase (MNXR4546_i), EC 1.2.1.3
   H2O + perillyl aldehyde + NAD(+) <=> 2 H(+) + NADH(2-) + perillate  (intracellular)
   Genes: Bmul_0132 or Bmul_0874 or Bmul_3451 or Bmul_6014 or Bmul_6123

3. trans-2-Methyl-5-isopropylhexa-2,5-dienoyl-CoA hydro-lyase (MNXR4971_i), EC 4.2.1.17
   3-Hydroxy-2,6-dimethyl-5-methylene-heptanoyl-CoA <=> trans-2-Methyl-5-isopropylhexa-2,5-dienoyl-CoA + H2O  (intracellular)
   Genes: Bmul_0393 or Bmul_2850

4. cis-2-Methyl-5-isopropylhexa-2,5-dienoyl-CoA hydro-lyase (MNXR1023_i), EC 4.2.1.17
   3-Hydroxy-2,6-dimethyl-5-methylene-heptanoyl-CoA <=> cis-2-Methyl-5-isopropylhexa-2,5-dienoyl-CoA + H2O  (intracellular)
   Genes: Bmul_0393 or Bmul_2850

Genes: Bmul_6116, Bmul_0132, Bmul_0874, Bmul_3451, Bmul_6014, Bmul_6123, Bmul_0393, Bmul_2850